Peptide metabolism in Fusobacterium mortiferum ATCC 9817
Subsystem of AGORA2 Fusobacterium mortiferum ATCC 9817, a genome-scale metabolic model of Fusobacterium mortiferum ATCC 9817, version 2.01. It holds 18 reactions and 4 genes.

- L-alanyl-L-aspartate + Water ⇌ L-alanine + L-aspartate in the cytosol. Hydrolysis of L-alanyl-L-aspartate (EC 3.4.11.23), encoded by 469616.3.peg.1082 or 469616.3.peg.1082 or 469616.3.peg.1104 or 469616.3.peg.2387 or 469616.3.peg.84. MetaNetX MNXR63966.
- L-alanyl-L-glutamine + Water ⇌ L-alanine + L-glutamine in the cytosol. Hydrolysis of L-alanyl-L-glutamine (EC 3.4.11.23), encoded by 469616.3.peg.1082 or 469616.3.peg.1082 or 469616.3.peg.1104 or 469616.3.peg.2387 or 469616.3.peg.84. MetaNetX MNXR63967.
- L-alanyl-L-glutamate + Water ⇌ L-alanine + L-glutamate in the cytosol. Hydrolysis of L-alanyl-L-glutamate (EC 3.4.11.23), encoded by 469616.3.peg.1082 or 469616.3.peg.1082 or 469616.3.peg.1104 or 469616.3.peg.2387 or 469616.3.peg.84. MetaNetX MNXR46338.
- L-alanylglycine + Water ⇌ L-alanine + Glycine in the cytosol. Hydrolysis of L-alanylglycine (EC 3.4.11.23), encoded by 469616.3.peg.1082 or 469616.3.peg.1082 or 469616.3.peg.1104 or 469616.3.peg.2387 or 469616.3.peg.84. MetaNetX MNXR63968.
- L-alanyl-L-histidine + Water ⇌ L-alanine + L-histidine in the cytosol. Hydrolysis of L-alanyl-L-histidine (EC 3.4.11.23), encoded by 469616.3.peg.1082 or 469616.3.peg.1082 or 469616.3.peg.1104 or 469616.3.peg.2387 or 469616.3.peg.84. MetaNetX MNXR63969.
- L-alanyl-L-leucine + Water ⇌ L-alanine + L-leucine in the cytosol. Hydrolysis of L-alanyl-L-leucine (EC 3.4.11.23), encoded by 469616.3.peg.1082 or 469616.3.peg.1082 or 469616.3.peg.1104 or 469616.3.peg.2387 or 469616.3.peg.84. MetaNetX MNXR14387.
- L-alanyl-L-threonine + Water ⇌ L-alanine + L-threonine in the cytosol. Hydrolysis of L-alanyl-L-threonine (EC 3.4.11.23), encoded by 469616.3.peg.1082 or 469616.3.peg.1082 or 469616.3.peg.1104 or 469616.3.peg.2387 or 469616.3.peg.84. MetaNetX MNXR80879.
- Water + L-methionyl-L-alanine ⇌ L-alanine + L-methionine in the cytosol. Hydrolysis of L-methionyl-L-alanine (EC 3.4.11.23), encoded by 469616.3.peg.1082 or 469616.3.peg.1082 or 469616.3.peg.1104 or 469616.3.peg.2387 or 469616.3.peg.84. MetaNetX MNXR80876.
- Glycyl-L-methionine + Water ⇌ Glycine + L-methionine in the cytosol. Hydrolysis of Glycyl-L-methionine (EC 3.4.11.23), encoded by 469616.3.peg.1082 or 469616.3.peg.1082 or 469616.3.peg.1104 or 469616.3.peg.2387 or 469616.3.peg.84. MetaNetX MNXR63965.
- Glycyl-L-asparagine + Water ⇌ L-asparagine + Glycine in the cytosol. Hydrolysis of Glycyl-L-asparagine (EC 3.4.11.23), encoded by 469616.3.peg.1082 or 469616.3.peg.1082 or 469616.3.peg.1104 or 469616.3.peg.2387 or 469616.3.peg.84. MetaNetX MNXR63971.
- Glycyl-L-aspartate + Water ⇌ L-aspartate + Glycine in the cytosol. Hydrolysis of Glycyl-L-aspartate (EC 3.4.11.23), encoded by 469616.3.peg.1082 or 469616.3.peg.1082 or 469616.3.peg.1104 or 469616.3.peg.2387 or 469616.3.peg.84. MetaNetX MNXR63975.
- Glycyl-L-glutamine + Water ⇌ L-glutamine + Glycine in the cytosol. Hydrolysis of Glycyl-L-glutamine (EC 3.4.11.23), encoded by 469616.3.peg.1082 or 469616.3.peg.1082 or 469616.3.peg.1104 or 469616.3.peg.2387 or 469616.3.peg.84. MetaNetX MNXR63972.
- Glycyl-L-glutamate + Water ⇌ L-glutamate + Glycine in the cytosol. Hydrolysis of Glycyl-L-glutamate (EC 3.4.11.23), encoded by 469616.3.peg.1082 or 469616.3.peg.1082 or 469616.3.peg.1104 or 469616.3.peg.2387 or 469616.3.peg.84. MetaNetX MNXR63973.
- Glycylleucine + Water ⇌ Glycine + L-leucine in the cytosol. Hydrolysis of Glycylleucine (EC 3.4.11.2), encoded by 469616.3.peg.1082 or 469616.3.peg.1082 or 469616.3.peg.1104 or 469616.3.peg.2387 or 469616.3.peg.84. MetaNetX MNXR100349.
- Glycylphenylalanine + Water ⇌ Glycine + L-phenylalanine in the cytosol. Hydrolysis of Glycylphenylalanine (EC 3.4.11.2), encoded by 469616.3.peg.1082 or 469616.3.peg.1082 or 469616.3.peg.1104 or 469616.3.peg.2387 or 469616.3.peg.84. MetaNetX MNXR100357.
- Glycylproline + Water ⇌ Glycine + L-proline in the cytosol. Hydrolysis of Prolylglycine (EC 3.4.13.18), encoded by 469616.3.peg.1082 or 469616.3.peg.1082 or 469616.3.peg.1104 or 469616.3.peg.2387 or 469616.3.peg.84. MetaNetX MNXR100360.
- Glycyl-L-tyrosine + Water ⇌ Glycine + L-tyrosine in the cytosol. Hydrolysis of Glycyl-L-tyrosine (EC 3.4.11.23), encoded by 469616.3.peg.1082 or 469616.3.peg.1082 or 469616.3.peg.1104 or 469616.3.peg.2387 or 469616.3.peg.84. MetaNetX MNXR29607.
- Gly-Cys + Water → L-cysteine + Glycine in the cytosol. Gly-Cys aminopeptidase, encoded by 469616.3.peg.1082 or 469616.3.peg.1082 or 469616.3.peg.1104 or 469616.3.peg.2387 or 469616.3.peg.84. MetaNetX MNXR29604.

Genes: 469616.3.peg.1082, 469616.3.peg.1104, 469616.3.peg.2387, 469616.3.peg.84